MapMan bin: Nutrient uptake > nitrogen assimilation > nitrate assimilation > nitrite reductase
Species: Solanum tuberosum
Database: MapMan bin assignment (PLAZA 5.0)
Identifier: 25.1.3.2
Parent bin: Nutrient uptake > nitrogen assimilation > nitrate assimilation

Genes assigned to this bin (2):
- LOC102596437 (ferredoxin--nitrite reductase, chloroplastic-like)
- PGSC0003DMG400025823
